DNA replication - Pseudonocardia dioxanivorans
KEGG pathway pdx03030
Organism: Pseudonocardia dioxanivorans (Prokaryotes > Bacteria > Actinomycetota > Pseudonocardia)
Genes are placed on KEGG's reference pathway by orthology. The organism may not use every step.
Class: Genetic Information Processing > Replication and repair

A complex network of interacting proteins and enzymes is required for DNA replication. Generally, DNA replication follows a multistep enzymatic pathway. At the DNA replication fork, a DNA helicase (DnaB or MCM complex) precedes the DNA synthetic machinery and unwinds the duplex parental DNA in cooperation with the SSB or RPA. On the leading strand, replication occurs continuously in a 5 to 3 direction, whereas on the lagging strand, DNA replication occurs discontinuously by synthesis and joining of short Okazaki fragments. In prokaryotes, the leading strand replication apparatus consists of a DNA polymerase (pol III core), a sliding clamp (beta), and a clamp loader (gamma delta complex). The DNA primase (DnaG) is needed to form RNA primers. Normally, during replication of the lagging-strand DNA template, an RNA primer is removed either by an RNase H or by the 5 to 3 exonuclease activity of DNA pol I, and the DNA ligase joins the Okazaki fragments. In eukaryotes, three DNA polymerases (alpha, delta, and epsilon) have been identified. DNA primase forms a permanent complex with DNA polymerase alpha. PCNA and RFC function as a clamp and a clamp loader. FEN 1 and RNase H1 remove the RNA from the Okazaki fragments and DNA ligase I joins the DNA.

Genes
  Psed_2761: DNA polymerase III, epsilon subunit [K02342; EC 2.7.7.7]
  Psed_2831: DNA polymerase III, alpha subunit [K02337; EC 2.7.7.7]
  Psed_0348: DNA polymerase III, subunits gamma and tau [K02343; EC 2.7.7.7]
  Psed_6489: DNA polymerase III, delta prime subunit [K02341; EC 2.7.7.7]
  Psed_2012: DNA polymerase III, delta subunit [K02340; EC 2.7.7.7]
  Psed_0002: DNA polymerase III, beta subunit [K02338; EC 2.7.7.7]
  Psed_6651: replicative DNA helicase [K02314; EC 5.6.2.3]
  Psed_4449: DNA primase [K02316; EC 2.7.7.101]
  Psed_6654: single-strand binding protein [K03111]
  Psed_4808: single-strand binding protein [K03111]
  Psed_6831: single-strand binding protein/Primosomal replication protein n [K03111]
  Psed_2488: Ribonuclease H [K03469; EC 3.1.26.4]
  Psed_4737: Ribonuclease H [K03470; EC 3.1.26.4]
  Psed_3588: DNA polymerase I [K02335; EC 2.7.7.7]
  Psed_1788: DNA ligase [K01972; EC 6.5.1.2]
